A KEGG organism pathway
Organism: Rippkaea orientalis PCC 8801 (Prokaryotes > Bacteria > Cyanobacteriota > Rippkaea)
Genes are placed on KEGG's reference pathway by orthology. The organism may not use every step.

Reaction sequence 1 (genes listed for only part of it):
1) Glycine => L-Serine. 5,10-Methylenetetrahydrofolate + Glycine + H2O <=> Tetrahydrofolate + L-Serine (R00945, EC 2.1.2.1). Catalysed by glycine hydroxymethyltransferase: PCC8801_0756.
2) L-Serine => Hydroxypyruvate. L-Serine + Glyoxylate <=> Hydroxypyruvate + Glycine (R00588, EC 2.6.1.45). Catalysed by alanine-glyoxylate transaminase / serine-glyoxylate transaminase / serine-pyruvate transaminase: PCC8801_3795.
3) Hydroxypyruvate => D-Glycerate. Reaction R01388. No gene is listed for this step.
4) D-Glycerate => 2-Phospho-D-glycerate. Reaction R08572. No gene is listed for this step.
5) 2-Phospho-D-glycerate <=> Phosphoenolpyruvate. 2-Phospho-D-glycerate <=> Phosphoenolpyruvate + H2O (R00658, EC 4.2.1.11). Catalysed by enolase 1/2/3: PCC8801_1687.
6) Phosphoenolpyruvate => Oxaloacetate. Orthophosphate + Oxaloacetate <=> H2O + Phosphoenolpyruvate + CO2 (R00345, EC 4.1.1.31). Catalysed by phosphoenolpyruvate carboxylase: PCC8801_3469.
7) Oxaloacetate => (S)-Malate. (S)-Malate + NAD+ <=> Oxaloacetate + NADH + H+ (R00342, EC 1.1.1.37). Catalysed by malate dehydrogenase: PCC8801_0522.
8) (S)-Malate => L-Malyl-CoA. Reaction R01256. No gene is listed for this step.
9) L-Malyl-CoA => Glyoxylate. Reaction R00473. No gene is listed for this step.
10) Glyoxylate => Glycine. Reaction R00588 (PCC8801_3795), as in step 2 of reaction sequence 1.

Reaction sequence 2 (genes listed for only part of it):
1) Formaldehyde => Glycerone. Reaction R01440. No gene is listed for this step.
2) Glycerone => Glycerone phosphate. Reaction R01011. No gene is listed for this step.
3) Glycerone phosphate <=> D-Fructose 1,6-bisphosphate. D-Fructose 1,6-bisphosphate <=> Glycerone phosphate + D-Glyceraldehyde 3-phosphate (R01068, EC 4.1.2.13). Catalysed by fructose-bisphosphate aldolase, class II: PCC8801_0967.
4) D-Fructose 1,6-bisphosphate => D-Fructose 6-phosphate. D-Fructose 1,6-bisphosphate + H2O <=> D-Fructose 6-phosphate + Orthophosphate (R00762, EC 3.1.3.11). Catalysed by fructose-1,6-bisphosphatase I: PCC8801_0430; fructose-1,6-bisphosphatase II / sedoheptulose-1,7-bisphosphatase: PCC8801_3646.

Further reactions:
* Acetate <=> Acetyl phosphate. ATP + Acetate <=> ADP + Acetyl phosphate (R00315, EC 2.7.2.1). Catalysed by acetate kinase: PCC8801_3887.
* Acetyl phosphate <=> Acetyl-CoA. Acetyl-CoA + Orthophosphate <=> CoA + Acetyl phosphate (R00230, EC 2.3.1.8). Catalysed by phosphate acetyltransferase: PCC8801_3476.
* Acetate <=> Acetyl-CoA. ATP + Acetate + CoA <=> AMP + Diphosphate + Acetyl-CoA (R00235, EC 6.2.1.1). Catalysed by acetyl-CoA synthetase: PCC8801_3513.
* 5-Amino-6-(1-D-ribitylamino)uracil => 5-Amino-5-(4-hydroxybenzyl)-6-(D-ribitylimino)-5,6-dihydrouracil. 5-Amino-6-(1-D-ribitylamino)uracil + L-Tyrosine + S-Adenosyl-L-methionine <=> 5-Amino-5-(4-hydroxybenzyl)-6-(D-ribitylimino)-5,6-dihydrouracil + Iminoglycine + L-Methionine + 5'-Deoxyadenosine (R12161, EC 2.5.1.147). Catalysed by 5-amino-6-(D-ribitylamino)uracil---L-tyrosine 4-hydroxyphenyl transferase: PCC8801_3080.
* 5-Amino-5-(4-hydroxybenzyl)-6-(D-ribitylimino)-5,6-dihydrouracil => 7,8-Didemethyl-8-hydroxy-5-deazariboflavin. 5-Amino-5-(4-hydroxybenzyl)-6-(D-ribitylimino)-5,6-dihydrouracil + S-Adenosyl-L-methionine <=> 7,8-Didemethyl-8-hydroxy-5-deazariboflavin + Ammonia + L-Methionine + 5'-Deoxyadenosine (R12162, EC 4.3.1.32). Catalysed by 7,8-didemethyl-8-hydroxy-5-deazariboflavin synthase: PCC8801_3695.
* (2R)-O-Phospho-3-sulfolactate => (2R)-3-Sulfolactate. (2R)-O-Phospho-3-sulfolactate + H2O <=> (2R)-3-Sulfolactate + Orthophosphate (R05789, EC 3.1.3.71). Catalysed by 2-phosphosulfolactate phosphatase: PCC8801_1487.
* (2R)-3-Sulfolactate => 3-Sulfopyruvate. (2R)-3-Sulfolactate + NAD+ <=> 3-Sulfopyruvate + NADH + H+ (R07136, EC 1.1.1.37). Catalysed by malate dehydrogenase: PCC8801_0522.
* D-Fructose 6-phosphate => D-Fructose 1,6-bisphosphate. ATP + D-Fructose 6-phosphate <=> ADP + D-Fructose 1,6-bisphosphate (R00756, EC 2.7.1.11). Catalysed by ATP-dependent phosphofructokinase / diphosphate-dependent phosphofructokinase: PCC8801_0191, PCC8801_3930.
* 3-Phospho-D-glycerate => 3-Phosphonooxypyruvate. 3-Phospho-D-glycerate + NAD+ <=> 3-Phosphonooxypyruvate + NADH + H+ (R01513, EC 1.1.1.95). Catalysed by D-3-phosphoglycerate dehydrogenase / 2-oxoglutarate reductase: PCC8801_2377.
* L-Serine => 5,10-Methylenetetrahydromethanopterin. L-Serine + 5,6,7,8-Tetrahydromethanopterin <=> 5,10-Methylenetetrahydromethanopterin + Glycine + H2O (R09099, EC 2.1.2.1). Catalysed by glycine hydroxymethyltransferase: PCC8801_0756.
* 2-Phospho-D-glycerate <=> 3-Phospho-D-glycerate (R01518, EC 5.4.2.12). Catalysed by 2,3-bisphosphoglycerate-independent phosphoglycerate mutase: PCC8801_2264.
* Pyruvate => Phosphoenolpyruvate. ATP + Pyruvate + H2O <=> AMP + Phosphoenolpyruvate + Orthophosphate (R00199, EC 2.7.9.2). Catalysed by pyruvate, water dikinase: PCC8801_3257, PCC8801_3944.
* S-(Hydroxymethyl)glutathione => S-Formylglutathione. S-(Hydroxymethyl)glutathione + NAD+ <=> S-Formylglutathione + NADH + H+ (R06983, EC 1.1.1.284). Catalysed by S-(hydroxymethyl)glutathione dehydrogenase / alcohol dehydrogenase: PCC8801_3587.
* S-Formylglutathione => Formate. S-Formylglutathione + H2O <=> Formate + Glutathione (R00527, EC 3.1.2.12). Catalysed by S-formylglutathione hydrolase: PCC8801_1087.

Compounds on the reference map, across all species:
CO2; Pyruvate; Acetyl-CoA; Acetate; Oxaloacetate; Glycine; Glyoxylate; Formate; L-Serine; Formaldehyde; Phosphoenolpyruvate; L-Tyrosine; D-Fructose 6-phosphate; Tetrahydrofolate; Glycerone phosphate; D-Glyceraldehyde 3-phosphate; Methanol; 5,10-Methylenetetrahydrofolate; (S)-Malate; Hydroxypyruvate; Glycerone; 3-Phospho-D-glycerate; D-Ribulose 5-phosphate; Methylamine; Acetyl phosphate; D-Xylulose 5-phosphate; CO; D-Glycerate; 2-Oxoadipate; D-Fructose 1,6-bisphosphate; Tyramine; Dimethylamine; Trimethylamine; Sulfoacetaldehyde; 2-Phospho-D-glycerate; Methanofuran; Coenzyme F420; Formylmethanofuran; O-Phospho-L-serine; S-Formylglutathione; N-Methyl-L-glutamate; Reduced coenzyme F420; Trimethylamine N-oxide; 5,6,7,8-Tetrahydromethanopterin; 5-Formyl-5,6,7,8-tetrahydromethanopterin; Methane; 3-Phosphonooxypyruvate; Coenzyme M; 2-(Methylthio)ethanesulfonate; 5,10-Methenyltetrahydromethanopterin; L-Malyl-CoA; 5,10-Methylenetetrahydromethanopterin; 5-Methyl-5,6,7,8-tetrahydromethanopterin; Coenzyme B; 5-Amino-6-(1-D-ribitylamino)uracil; Coenzyme M 7-mercaptoheptanoylthreonine-phosphate heterodisulfide; 3-Sulfopyruvate; D-arabino-Hex-3-ulose 6-phosphate; (2R)-O-Phospho-3-sulfolactate; (2R)-3-Sulfolactate; S-(Hydroxymethyl)glutathione; (R)-(Homo)2-citrate; 2-Oxopimelate; 2-Oxosuberate; 7-Oxoheptanoic acid; 7-Mercaptoheptanoic acid; 7-Mercaptoheptanoylthreonine; (-)-threo-Iso(homo)2-citrate; (R)-(Homo)3-citrate; (-)-threo-Iso(homo)3-citrate; 5-Methyl-H4SPT; Tetrahydrosarcinapterin; Coenzyme F420-3; Coenzyme F420-1; Coenzyme F420-0; 7,8-Didemethyl-8-hydroxy-5-deazariboflavin; (2S)-Lactyl-2-diphospho-5'-guanosine; (2S)-2-Phospholactate; cis-(Homo)2-aconitate; cis-(Homo)3-aconitate; gamma-Glutamyltyramine; (5-Formylfuran-3-yl)methyl phosphate; [5-(Aminomethyl)furan-3-yl]methyl phosphate; [5-(Aminomethyl)furan-3-yl]methyl diphosphate; (4-{4-[2-(gamma-L-Glutamylamino)ethyl]phenoxymethyl}furan-2-yl)methanamine; 5-Amino-5-(4-hydroxybenzyl)-6-(D-ribitylimino)-5,6-dihydrouracil; Dehydro coenzyme F420-0; Enolpyruvoyl-2-diphospho-5'-guanosine

The pathway described above: Methane metabolism - Rippkaea orientalis PCC 8801
KEGG pathway cyp00680
Class: Metabolism > Energy metabolism

Methane is metabolized principally by methanotrophs and methanogens in the global carbon cycle. Methanotrophs consume methane as the only source of carbon, while methanogens produce methane as a metabolic byproduct. Methylotrophs, which are microorganisms that can obtain energy for growth by oxidizing one-carbon compounds, such as methanol and methane, are situated between methanotrophs and methanogens. Methanogens can obtain energy for growth by converting a limited number of substrates to methane under anaerobic conditions. Three types of methanogenic pathways are known: CO2 to methane, methanol to methane, and acetate to methane. Methanogens use 2-mercaptoethanesulfonate (CoM; coenzyme M) as the terminal methyl carrier in methanogenesis and have four enzymes for CoM biosynthesis. Coenzyme B-Coenzyme M heterodisulfide reductase (Hdr), requiring for the final reaction steps of methanogenic pathway, is divided into two types: cytoplasmic HdrABC in most methanogens and membrane-bound HdrED in Methanosarcina species. In methanotrophs and methyltrophs methane is oxidized to form formaldehyde, which is at the diverging point for further oxidation to CO2 for energy source and assimilation for biosynthesis. There are three pathways that convert formaldehyde to C2 or C3 compounds: serine pathway, ribulose monophosphate pathway, and xylulose monophosphate pathway. The first two pathways are found in prokaryotes and the third is found in yeast. As a special case of methylotrophs, various amines can be used as carbon sources in trimethylamine metabolism.

Related pathways:
* Glycolysis / Gluconeogenesis; Pentose phosphate pathway; Glycine, serine and threonine metabolism; Lysine biosynthesis; Glyoxylate and dicarboxylate metabolism; Other carbon fixation pathways; Riboflavin metabolism; Folate biosynthesis; Nitrogen metabolism; Sulfur metabolism
